Nicotinate and nicotinamide metabolism - Aegilops tauschii (wheat D)
KEGG pathway ats00760
Organism: Aegilops tauschii (wheat D) (Eukaryotes > Plants > Monocots > Grass family)
The steps and any description are KEGG's general ones. This genome's genes are matched to them by orthology.
Class: Metabolism > Metabolism of cofactors and vitamins

[NAD biosynthesis, aspartate => quinolinate => NAD (module M00115, complete in this genome)]
Step 1: L-Aspartate => Iminoaspartate. L-Aspartate + Oxygen <=> Iminoaspartate + Hydrogen peroxide (R00481, EC 1.4.3.16). Catalysed by L-aspartate oxidase: 109759897.
Step 2: Iminoaspartate => Quinolinate. Quinolinate + 2 H2O + Orthophosphate <=> Iminoaspartate + Glycerone phosphate (R04292, EC 2.5.1.72). Catalysed by quinolinate synthase: 109762835.
Step 3: Quinolinate => Nicotinate D-ribonucleotide. Nicotinate D-ribonucleotide + Diphosphate + CO2 <=> Quinolinate + 5-Phospho-alpha-D-ribose 1-diphosphate (R03348, EC 2.4.2.19). Catalysed by nicotinate-nucleotide pyrophosphorylase (carboxylating): 109772279.
Step 4: Nicotinate D-ribonucleotide <=> Deamino-NAD+. ATP + Nicotinate D-ribonucleotide <=> Diphosphate + Deamino-NAD+ (R03005, EC 2.7.7.1, 2.7.7.18). Catalysed by nicotinamide mononucleotide adenylyltransferase: 109779042.
Step 5: Deamino-NAD+ => NAD+. ATP + Deamino-NAD+ + L-Glutamine + H2O <=> AMP + Diphosphate + NAD+ + L-Glutamate (R00257, EC 6.3.5.1). Catalysed by NAD+ synthase (glutamine-hydrolysing): 109776876.

[Further reactions]
  Nicotinate D-ribonucleotide <=> Nicotinate. Nicotinate D-ribonucleotide + Diphosphate + ADP + Orthophosphate <=> Nicotinate + 5-Phospho-alpha-D-ribose 1-diphosphate + ATP + H2O + H+ (R01724, EC 6.3.4.21). Catalysed by nicotinate phosphoribosyltransferase: 109751429, 109773112.
  Nicotinate D-ribonucleotide => Nicotinate D-ribonucleoside. Nicotinate D-ribonucleotide + H2O <=> Nicotinate D-ribonucleoside + Orthophosphate (R03346, EC 3.1.3.5, 3.1.3.-). Catalysed by 5'/3'-nucleotidase: 109770846, 109784434; pyrimidine and pyridine-specific 5'-nucleotidase: 109743794, 109782528.
  Nicotinate D-ribonucleoside => Nicotinate. Nicotinate D-ribonucleoside + H2O <=> Nicotinate + D-Ribose (R10046, EC 3.2.2.3). Catalysed by uridine nucleosidase: 109733745, 109746705.
  Deamino-NAD+ => Nicotinate D-ribonucleotide. Deamino-NAD+ + H2O <=> AMP + Nicotinate D-ribonucleotide (R03004, EC 3.6.1.22, 3.6.1.9). Catalysed by ectonucleotide pyrophosphatase/phosphodiesterase family member 1/3: 109769794; NAD+ diphosphatase: 109771083; ADP-ribose/NAD+ diphosphatase: 109771829.
  NAD+ => Nicotinamide D-ribonucleotide. NAD+ + H2O <=> AMP + Nicotinamide D-ribonucleotide (R00103, EC 3.6.1.22, 3.6.1.9). Catalysed by ectonucleotide pyrophosphatase/phosphodiesterase family member 1/3: 109769794; NAD+ diphosphatase: 109771083; ADP-ribose/NAD+ diphosphatase: 109771829.
  Nicotinamide D-ribonucleotide <=> NAD+. ATP + Nicotinamide D-ribonucleotide <=> Diphosphate + NAD+ (R00137, EC 2.7.7.1, 2.7.7.18). Catalysed by nicotinamide mononucleotide adenylyltransferase: 109779042.
  NAD+ => NADP+. ATP + NAD+ <=> ADP + NADP+ (R00104, EC 2.7.1.23). Catalysed by NAD+ kinase: 109735123, 109753266, 109781393, 109782126.
  NAD+ => Nicotinamide. NAD+ + Histone N6-acetyl-L-lysine + H2O <=> Nicotinamide + Histone-L-lysine + O-Acetyl-ADP-ribose + H+ (R10633, EC 2.3.1.286). Catalysed by NAD-dependent protein deacetylase/lipoamidase sirtuin 4: 109759810; NAD-dependent protein deacetylase sirtuin 6: 109752574.
  NAD+ => Nicotinamide. NAD+ + Protein N6-acetyl-L-lysine + H2O <=> Nicotinamide + Protein lysine + O-Acetyl-ADP-ribose + H+ (R10634, EC 2.3.1.286). Catalysed by NAD-dependent protein deacetylase/lipoamidase sirtuin 4: 109759810; NAD-dependent protein deacetylase sirtuin 6: 109752574.
  Nicotinamide D-ribonucleotide => Nicotinamide-beta-riboside. Nicotinamide D-ribonucleotide + H2O <=> Nicotinamide-beta-riboside + Orthophosphate (R02323, EC 3.1.3.5, 3.1.3.-). Catalysed by 5'/3'-nucleotidase: 109770846, 109784434; pyrimidine and pyridine-specific 5'-nucleotidase: 109743794, 109782528.
  Nicotinamide-beta-riboside => Nicotinamide. Nicotinamide-beta-riboside + H2O <=> Nicotinamide + D-Ribose (R01273, EC 3.2.2.3). Catalysed by uridine nucleosidase: 109733745, 109746705.

[Compounds on the reference map, across all species]
NAD+; NADP+; Pyruvate; Succinate; L-Aspartate; Glycerone phosphate; Fumarate; Nicotinamide; Propanoate; Succinate semialdehyde; Nicotinate; 4-Aminobutanoate; Nicotinamide D-ribonucleotide; Nicotine; Deamino-NAD+; 2,3-Dimethylmaleate; 6-Hydroxynicotinate; (S)-6-Hydroxynicotine; 2,5-Dihydroxypyridine; Nicotinate D-ribonucleotide; 6-Hydroxypseudooxynicotine; Maleic acid; Maleamate; Methylitaconate; 1-Methylnicotinamide; 2-Methyleneglutarate; (R)-6-Hydroxynicotine; 2,6-Dihydroxypyridine; Nicotinamide-beta-riboside; 2,3,6-Trihydroxypyridine; (2R,3S)-2,3-Dimethylmalate; Quinolinate; 6-Oxo-1,4,5,6-tetrahydronicotinate; Nicotinurate; Iminoaspartate; Nicotinate D-ribonucleoside; N1-Methyl-2-pyridone-5-carboxamide; N1-Methyl-4-pyridone-5-carboxamide; 1-Methylpyrrolinium; 2,6-Dihydroxynicotinate; 2,6-Dihydroxypseudooxynicotine; 4-Methylaminobutyrate; 2,6-Dihydroxy-N-methylmyosmine; Blue pigment; 2-Formylglutarate; (R)-Nicotine; (S)-2-(Hydroxymethyl)glutarate; N-Formylmaleamic acid; 4-Oxo-1-(3-pyridyl)-1-butanone; 3-Succinoylpyridine; 6-Hydroxy-3-succinoylpyridine; Pseudooxynicotine; 3,3'-Bipyridine-2,2',5,5',6,6'-hexol; 5-(N-Methyl-4,5-dihydro-1H-pyrrol-2-yl)pyridin-2-ol; N-Methylmyosmine

[Modules complete in this genome]
  NAD biosynthesis, aspartate => quinolinate => NAD (M00115)

[Related pathways]
  Citrate cycle (TCA cycle); Alanine, aspartate and glutamate metabolism; Tryptophan metabolism; Pyruvate metabolism; C5-Branched dibasic acid metabolism; Tropane, piperidine and pyridine alkaloid biosynthesis
